# Protein homeostasis > ubiquitin-proteasome system > ubiquitin-fold protein conjugation > CULLIN-based E3 ubiquitin ligase activities > CUL4-based E3 ubiquitin ligase complexes > DCAF substrate adaptor component activities > substrate adaptor

Organism: Solanum tuberosum
Source: MapMan bin assignment (Mercator4 v7, UniTato)

Genes assigned to this bin (1):
- Soltu.DM.03G033480

Identifier: 19.2.2.12.5.3.17
Parent bin: Protein homeostasis > ubiquitin-proteasome system > ubiquitin-fold protein conjugation > CULLIN-based E3 ubiquitin ligase activities > CUL4-based E3 ubiquitin ligase complexes > DCAF substrate adaptor component activities
